Protein biosynthesis > organelle machinery > mitochondrial ribosome > small ribosomal subunit proteome > component mtRPS11
Setaria viridis, MapMan bin assignment (PLAZA 5.0)

Identifier: 17.7.1.2.9
Parent bin: Protein biosynthesis > organelle machinery > mitochondrial ribosome > small ribosomal subunit proteome

Genes assigned to this bin (2):
- LOC117848849 (small ribosomal subunit protein uS11m)
- LOC117864400 (uncharacterized LOC117864400)
